Organism: Limimaricola cinnabarinus. Proteins placed by automatic annotation (unreviewed entries).

Member: phosphomethylpyrimidine synthase (EC 4.1.99.17). Genes: thiC (CJ301_15765, A0A2G1MCW8)
  5-amino-1-(5-phospho-beta-D-ribosyl)imidazole + S-adenosyl-L-methionine = 4-amino-2-methyl-5-(phosphooxymethyl)pyrimidine + CO + 5'-deoxyadenosine + formate + L-methionine + 3 H(+) [RHEA:24840]
Member: thiazole synthase (EC 2.8.1.10). Genes: thiG (CJ301_07275, A0A2G1MHN8)
  [ThiS sulfur-carrier protein]-C-terminal-Gly-aminoethanethioate + 2-iminoacetate + 1-deoxy-D-xylulose 5-phosphate = [ThiS sulfur-carrier protein]-C-terminal Gly-Gly + 2-[(2R,5Z)-2-carboxy-4-methylthiazol-5(2H)-ylidene]ethyl phosphate + 2 H2O + H(+) [RHEA:26297]
Other members. Genes: thiD (CJ301_07290, A0A2G1MHE4)

Pathway: thiamine diphosphate biosynthesis (cofactor biosynthesis) in Limimaricola cinnabarinus.
